Pathway: Nucleotide excision repair - Leptotrichia alba
KEGG pathway lala03420
Organism: Leptotrichia alba (Prokaryotes > Bacteria > Fusobacteriota > Leptotrichia)
Genes are placed on KEGG's reference pathway by orthology. The organism may not use every step.
Only part of this genome's gene assignments is listed here.
Class: Genetic Information Processing > Replication and repair

[Genes]
ligA (AB8B28_06170): DNA ligase (NAD+) [K01972; EC 6.5.1.2]
AB8B28_07665: ATP-dependent helicase [K03657; EC 5.6.2.4]
uvrA (AB8B28_08875): excinuclease ABC subunit A [K03701]
uvrB (AB8B28_04710): excinuclease ABC subunit B [K03702]
uvrC (AB8B28_08915): excinuclease ABC subunit C [K03703]
mfd (AB8B28_11525): transcription-repair coupling factor (superfamily II helicase) [K03723; EC 5.6.2.4]
